Organism: Rattus norvegicus (translated from human by orthology)
Evidence: text mining, prediction, high-throughput screens or automatic expansion of pathway diagrams; not curated as such by hand

Text-mined or predicted regulation:
1. Transcription factors without a cited paper, each regulates transcription of [this gene product]: A0A8I5ZMQ8, Egr1, Fos, Foxa1, Foxp1, Tfap2c [PAZAR, DoRothEA confidence D]; A0A8I6AEB9, Setdb1 [ReMap, DoRothEA confidence D]; Suz12, Tcf12 [ENCODE-proximal]

Target: Evx2
Identifier: D4ACC8